EMBL GEMs Shewanella baltica OS678: Cofactor and Prosthetic Group Biosynthesis
Organism: Shewanella baltica OS678
160 reactions and 143 genes.
The model file names no subsystems; reactions are grouped by the subsystem or pathway that their identifiers have in BiGG, VMH, KEGG or MetaCyc, so a group may be only a fragment of its pathway.

1. 4-amino-4-deoxychorismate synthase, EC 2.6.1.85
   Chorismate + L-Glutamine => 4-amino-4-deoxychorismate + L-Glutamate  (cytosol)
   Genes: pabB and SBAL678_RS43045

2. 4-aminobenzoate synthase, EC 4.1.3.38
   4-amino-4-deoxychorismate => 4-Aminobenzoate + H+ + Pyruvate  (cytosol)
   Genes: pabC or mltG

3. Dihydropteroate synthase, EC 2.5.1.15
   4-Aminobenzoate + 6-hydroxymethyl-dihydropterin pyrophosphate => Dihydropteroate + Diphosphate  (cytosol)
   Genes: folP

4. Dihydrofolate synthase, EC 6.3.2.17
   ATP + Dihydropteroate + L-Glutamate => ADP + 7,8-Dihydrofolate + H+ + Phosphate  (cytosol)
   Genes: folC

5. Dihydrofolate reductase, EC 1.5.1.3
   7,8-Dihydrofolate + H+ + Nicotinamide adenine dinucleotide phosphate - reduced <=> Nicotinamide adenine dinucleotide phosphate + 5,6,7,8-Tetrahydrofolate  (cytosol)
   Genes: folM or SBAL678_RS25770 or folA

6. 1-deoxy-D-xylulose 5-phosphate synthase, EC 2.2.1.7
   Glyceraldehyde 3-phosphate + H+ + Pyruvate => CO2 + 1-deoxy-D-xylulose 5-phosphate  (cytosol)
   Genes: dxs

7. 1-deoxy-D-xylulose reductoisomerase, EC 1.1.1.267
   1-deoxy-D-xylulose 5-phosphate + H+ + Nicotinamide adenine dinucleotide phosphate - reduced => 2-C-methyl-D-erythritol 4-phosphate + Nicotinamide adenine dinucleotide phosphate  (cytosol)
   Genes: ispC

8. 2-C-methyl-D-erythritol 4-phosphate cytidylyltransferase, EC 2.7.7.60
   2-C-methyl-D-erythritol 4-phosphate + CTP + H+ => 4-(cytidine 5'-diphospho)-2-C-methyl-D-erythritol + Diphosphate  (cytosol)
   Genes: ispD

9. 4-(cytidine 5'-diphospho)-2-C-methyl-D-erythritol kinase, EC 2.7.1.148
   4-(cytidine 5'-diphospho)-2-C-methyl-D-erythritol + ATP => 2-phospho-4-(cytidine 5'-diphospho)-2-C-methyl-D-erythritol + ADP + H+  (cytosol)
   Genes: ispE

10. 2-C-methyl-D-erythritol 2,4-cyclodiphosphate synthase, EC 4.6.1.12
   2-phospho-4-(cytidine 5'-diphospho)-2-C-methyl-D-erythritol => 2-C-methyl-D-erythritol 2,4-cyclodiphosphate + CMP  (cytosol)
   Genes: ispF

11. 2C-methyl-D-erythritol 2,4 cyclodiphosphate dehydratase
   2-C-methyl-D-erythritol 2,4-cyclodiphosphate + Nicotinamide adenine dinucleotide - reduced => 1-hydroxy-2-methyl-2-(E)-butenyl 4-diphosphate + H2O + Nicotinamide adenine dinucleotide  (cytosol)
   Genes: ispG

12. 1-hydroxy-2-methyl-2-(E)-butenyl 4-diphosphate reductase (dmpp), EC 1.17.1.2
   H+ + 1-hydroxy-2-methyl-2-(E)-butenyl 4-diphosphate + Nicotinamide adenine dinucleotide - reduced => Dimethylallyl diphosphate + H2O + Nicotinamide adenine dinucleotide  (cytosol)
   Genes: WP_006080639.1 or WP_006081719.1

13. Dimethylallyltranstransferase, EC 2.5.1.1
   Dimethylallyl diphosphate + Isopentenyl diphosphate => Geranyl diphosphate + Diphosphate  (cytosol)
   Genes: ispA

14. Geranyltranstransferase, EC 2.5.1.10
   Geranyl diphosphate + Isopentenyl diphosphate => Farnesyl diphosphate + Diphosphate  (cytosol)
   Genes: ispA

15. Heme O synthase, EC 2.5.1.-
   Farnesyl diphosphate + H2O + Protoheme => Heme O + Diphosphate  (cytosol)
   Genes: cyoE or cyoE

16. Octaprenyl pyrophosphate synthase, EC 2.5.1.90
   Farnesyl diphosphate + 5 Isopentenyl diphosphate => All-trans-Octaprenyl diphosphate + 5 Diphosphate  (cytosol)
   Genes: WP_006080524.1

17. 1,4-dihydroxy-2-naphthoate octaprenyltransferase
   1,4-Dihydroxy-2-naphthoate + All-trans-Octaprenyl diphosphate => 2-Demethylmenaquinone 8 + CO2 + H+ + Diphosphate  (cytosol)
   Genes: SBAL678_RS38325

18. S-adenosylmethione:2-demethylmenaquinone methyltransferase
   2-Demethylmenaquinone 8 + S-Adenosyl-L-methionine => S-Adenosyl-L-homocysteine + H+ + Menaquinone 8  (cytosol)
   Genes: rraA or ubiE

19. L-aspartate oxidase
   L-Aspartate + Menaquinone 8 => H+ + Iminoaspartate + Menaquinol 8  (cytosol)
   Genes: nadB

20. Quinolinate synthase, EC 2.5.1.72
   Dihydroxyacetone phosphate + Iminoaspartate => 2 H2O + Phosphate + Quinolinate  (cytosol)
   Genes: nadA

21. Nicotinate-nucleotide diphosphorylase (carboxylating), EC 2.4.2.19
   2 H+ + 5-Phospho-alpha-D-ribose 1-diphosphate + Quinolinate => CO2 + Nicotinate D-ribonucleotide + Diphosphate  (cytosol)
   Genes: nadC

22. 1,4-dihydroxy-2-naphthoate octaprenyltransferase, EC 2.5.1.74
   1,4-Dihydroxy-2-naphthoate + H+ + All-trans-Octaprenyl diphosphate => 2-Demethylmenaquinol 8 + CO2 + Diphosphate  (cytosol)
   Genes: SBAL678_RS38325

23. S-adenosylmethione:2-demthylmenaquinole methyltransferase (menaquinone 8), EC 2.1.1.163
   2-Demethylmenaquinol 8 + S-Adenosyl-L-methionine => S-Adenosyl-L-homocysteine + H+ + Menaquinol 8  (cytosol)
   Genes: ubiE or SBAL678_RS39095

24. Hydroxybenzoate octaprenyltransferase, EC 2.5.1.39
   4-Hydroxybenzoate + All-trans-Octaprenyl diphosphate => 3-Octaprenyl-4-hydroxybenzoate + Diphosphate  (cytosol)
   Genes: ubiA

25. Octaprenyl-hydroxybenzoate decarboxylase, EC 4.1.1.98
   3-Octaprenyl-4-hydroxybenzoate + H+ => 2-Octaprenylphenol + CO2  (cytosol)
   Genes: ubiD

26. 2-Octaprenylphenol hydroxylase
   2-Octaprenylphenol + 0.5 O2 => 2-Octaprenyl-6-hydroxyphenol  (cytosol)
   Genes: ubiB

27. Undecaprenyl diphosphate synthase, EC 2.5.1, 2.5.1.31, 2.5.1.
   Farnesyl diphosphate + 8 Isopentenyl diphosphate => 8 Diphosphate + Undecaprenyl diphosphate  (cytosol)
   Genes: uppS

28. 1-hydroxy-2-methyl-2-(E)-butenyl 4-diphosphate reductase (ipdp), EC 1.17.1.2
   H+ + 1-hydroxy-2-methyl-2-(E)-butenyl 4-diphosphate + Nicotinamide adenine dinucleotide - reduced => H2O + Isopentenyl diphosphate + Nicotinamide adenine dinucleotide  (cytosol)
   Genes: WP_006080639.1 or WP_006081719.1

29. 2C-methyl-D-erythritol 2,4 cyclodiphosphate dehydratase
   2-C-methyl-D-erythritol 2,4-cyclodiphosphate + 2 Flavodoxin reduced + H+ => 2 Flavodoxin semi oxidized + 1-hydroxy-2-methyl-2-(E)-butenyl 4-diphosphate + H2O  (cytosol)
   Genes: fldA and ispG

30. Pyridoxine 5'-phosphate synthase
   1-deoxy-D-xylulose 5-phosphate + Nicotinamide adenine dinucleotide + O-Phospho-4-hydroxy-L-threonine => CO2 + H+ + 2 H2O + Nicotinamide adenine dinucleotide - reduced + Pyridoxine 5'-phosphate + Phosphate  (cytosol)
   Genes: pdxJ and pdxA

31. Pyridoxine 5'-phosphate oxidase, EC 1.4.3.5
   O2 + Pyridoxine 5'-phosphate => Hydrogen peroxide + Pyridoxal 5'-phosphate  (cytosol)
   Genes: pdxH

32. D-alanine transaminase
   D-Alanine + Pyridoxal 5'-phosphate => Pyridoxamine 5'-phosphate + Pyruvate  (cytosol)
   Genes: glyA or ltaE or (glyA and ltaE)

33. Hypothetical enyme, EC 3.1.3.74
   H2O + Pyridoxamine 5'-phosphate => Phosphate + Pyridoxamine  (cytosol)
   Genes: SBAL678_RS32370

34. Pyridoxamine kinase, EC 2.7.1.35
   ATP + Pyridoxamine => ADP + H+ + Pyridoxamine 5'-phosphate  (cytosol)

35. Pyridoxamine 5'-phosphate oxidase, EC 1.4.3.5
   H2O + O2 + Pyridoxamine 5'-phosphate => Hydrogen peroxide + Ammonium + Pyridoxal 5'-phosphate  (cytosol)
   Genes: pdxH

36. Alanine transaminase
   L-Alanine + Pyridoxal 5'-phosphate => Pyridoxamine 5'-phosphate + Pyruvate  (cytosol)
   Genes: glyA or ltaE or (glyA and ltaE)

37. Pyridoxine 5-phosphate phosphatase, EC 3.1.3.74
   H2O + Pyridoxine 5'-phosphate => Phosphate + Pyridoxine  (cytosol)
   Genes: SBAL678_RS32370

38. Pyridoxine kinase, EC 2.7.1.35
   ATP + Pyridoxine => ADP + H+ + Pyridoxine 5'-phosphate  (cytosol)

39. Thiazole phosphate synthesis
   ATP + L-Cysteine + 1-deoxy-D-xylulose 5-phosphate + L-Tyrosine => 4-Methyl-5-(2-phosphoethyl)-thiazole + L-Alanine + AMP + CO2 + H+ + H2O + Diphosphate + 4-Hydroxy-benzyl alcohol  (cytosol)
   Genes: thiL or (thiI and SBAL678_RS35565 and SBAL678_RS43460 and thiH and SBAL678_RS35575) or (thiI and SBAL678_RS35565 and thiS and SBAL678_RS35885 and thiH and SBAL678_RS35575)

40. Thiamine-phosphate diphosphorylase, EC 2.5.1.3
   2-Methyl-4-amino-5-hydroxymethylpyrimidine diphosphate + 4-Methyl-5-(2-phosphoethyl)-thiazole + H+ => Diphosphate + Thiamin monophosphate  (cytosol)
   Genes: SBAL678_RS35580

41. Thiamine-phosphate kinase, EC 2.7.4.16
   ATP + Thiamin monophosphate => ADP + Thiamine diphosphate  (cytosol)
   Genes: thiI or thiL

42. 2-oxoglutarate decarboxylase, EC 4.1.1.71
   2-Oxoglutarate + H+ + Thiamine diphosphate => CO2 + Succinate semialdehyde-thiamin diphosphate anion  (cytosol)
   Genes: menD

43. 2-succinyl-6-hydroxy-2,4-cyclohexadiene 1-carboxylate synthase
   Isochorismate + Succinate semialdehyde-thiamin diphosphate anion => 2-Succinyl-6-hydroxy-2,4-cyclohexadiene-1-carboxylate + Pyruvate + Thiamine diphosphate  (cytosol)
   Genes: menD

44. O-succinylbenzoate-CoA synthase, EC 4.2.1.113
   2-Succinyl-6-hydroxy-2,4-cyclohexadiene-1-carboxylate => H2O + O-Succinylbenzoate  (cytosol)
   Genes: menC

45. O-succinylbenzoate-CoA ligase, EC 6.2.1.26
   ATP + Coenzyme A + O-Succinylbenzoate => AMP + Diphosphate + O-Succinylbenzoyl-CoA  (cytosol)
   Genes: menE

46. Naphthoate synthase, EC 4.1.3.36
   O-Succinylbenzoyl-CoA => Coenzyme A + 1,4-Dihydroxy-2-naphthoate  (cytosol)
   Genes: SBAL678_RS46160 or SBAL678_RS35335

47. Thiamin pyrophosphatase, EC 3.6.1.15
   H2O + Thiamine diphosphate => H+ + Phosphate + Thiamin monophosphate  (cytosol)
   Genes: SBAL678_RS36315

48. Thiazole phosphate synthesis
   ATP + Dehydroglycine + 1-deoxy-D-xylulose 5-phosphate + H+ + IscS with bound sulfur + Nicotinamide adenine dinucleotide phosphate - reduced => 4-Methyl-5-(2-phosphoethyl)-thiazole + AMP + CO2 + 2 H2O + IscS sulfur acceptor protein + Nicotinamide adenine dinucleotide phosphate + Diphosphate  (cytosol)

49. ISC Cysteine desulfuration
   L-Cysteine + IscS sulfur acceptor protein => L-Alanine + IscS with bound sulfur  (cytosol)
   Genes: SBAL678_RS35885

50. ISC [2Fe-2S] regeneration
   [2Fe-1S] desulfurated iron-sulfur cluster + IscS with bound sulfur + IscU scaffold protein => 4 H+ + IscS sulfur acceptor protein + IscU with bound [2Fe-2S] cluster  (cytosol)
   Genes: iscU and SBAL678_RS35885

51. ISC [2Fe-2S] Synthesis II
   Flavin adenine dinucleotide reduced + 2 Fe2+ + 2 IscS with bound sulfur + IscU with bound [2Fe-2S] cluster => Flavin adenine dinucleotide oxidized + 6 H+ + 2 IscS sulfur acceptor protein + IscU with two bound [2Fe-2S] clusters  (cytosol)
   Genes: iscU and SBAL678_RS35885 and cyaY

52. ISC [4Fe-4S] Reduction
   Flavin adenine dinucleotide reduced + 2 H+ + IscU with two bound [2Fe-2S] clusters => Flavin adenine dinucleotide oxidized + IscU with bound [4Fe-4S] cluster  (cytosol)
   Genes: iscU

53. ISC [4Fe-4S] Transfer
   4 H+ + IscU with bound [4Fe-4S] cluster => [4Fe-4S] iron-sulfur cluster + IscU scaffold protein  (cytosol)
   Genes: iscA and iscU

54. Iron-sulfur cluster damage (peroxide, spontaneous)
   2 [4Fe-4S] iron-sulfur cluster + 2 H+ + Hydrogen peroxide => 2 [3Fe-4S] damaged iron-sulfur cluster + 2 Fe3+ + 2 H2O  (cytosol)
   Genes: none (spontaneous)

55. Iron-sulfur cluster repair
   [3Fe-4S] damaged iron-sulfur cluster + Fe2+ => [4Fe-4S] iron-sulfur cluster  (cytosol)
   Genes: ric

56. Iron-sulfur cluster damage (nitrous oxide, spontaneous)
   2 [4Fe-4S] iron-sulfur cluster + 2 H+ + 2 Nitric oxide => 2 [3Fe-4S] damaged iron-sulfur cluster + 2 Fe3+ + H2O + Nitrous oxide  (cytosol)
   Genes: none (spontaneous)

57. Fe(III) reduction
   Flavin adenine dinucleotide reduced + 2 Fe3+ => Flavin adenine dinucleotide oxidized + 2 Fe2+ + 2 H+  (cytosol)
   Genes: fre

58. Ferrochelatase, EC 4.99.1.1
   Fe2+ + Protoporphyrin => 2 H+ + Protoheme  (cytosol)
   Genes: hemH

59. Sirohydrochlorin ferrochelatase, EC 4.99.1.4
   Fe2+ + Sirohydrochlorin => 3 H+ + Siroheme  (cytosol)
   Genes: cobA

60. Lipoate synthase
   [4Fe-4S] iron-sulfur cluster + 2 S-Adenosyl-L-methionine + H+ + Nicotinamide adenine dinucleotide + Octanoate (protein bound) => [2Fe-2S] iron-sulfur cluster + 2 5'-Deoxyadenosine + 2 Fe2+ + Lipoate (protein bound) + 2 L-Methionine + Nicotinamide adenine dinucleotide - reduced  (cytosol)
   Genes: lipA

61. Biotin synthase
   [2Fe-2S] iron-sulfur cluster + S-Adenosyl-L-methionine + Dethiobiotin => [2Fe-1S] desulfurated iron-sulfur cluster + Biotin + 5'-Deoxyadenosine + H+ + L-Methionine  (cytosol)
   Genes: bioB

62. Biotin synthase, EC 2.8.1.6
   Dethiobiotin + 2 Sulfur <=> Biotin + Hydrogen sulfide  (cytosol)

63. 5'-deoxyadenosine nuclosidase
   5'-Deoxyadenosine + H2O => 5'-deoxyribose + Adenine  (cytosol)
   Genes: SBAL678_RS29755

64. ISC [2Fe-2S] Transfer
   4 H+ + IscU with bound [2Fe-2S] cluster => [2Fe-2S] iron-sulfur cluster + IscU scaffold protein  (cytosol)
   Genes: iscA and iscU

65. MoaD sulfuration (nadh, assumed)
   IscS with bound sulfur + MoaD Protein with bound AMP + Nicotinamide adenine dinucleotide - reduced => AMP + IscS sulfur acceptor protein + MoaD Protein with thiocarboxylate + Nicotinamide adenine dinucleotide  (cytosol)
   Genes: moaD and SBAL678_RS35885

66. Molybdopterin synthase
   Cyclic pyranopterin monophosphate + Cu2+ + 2 MoaD Protein with thiocarboxylate => 5 H+ + 2 MoaD Protein with carboxylate + Molybdopterin  (cytosol)
   Genes: moaD and moaE

67. Molybdopterin synthase sulfurylase
   ATP + H+ + MoaD Protein with carboxylate => MoaD Protein with bound AMP + Diphosphate  (cytosol)
   Genes: moeB

68. Molybdopterin adenylyltransferase, EC 2.7.7.75
   ATP + H+ + Molybdopterin => Adenylated molybdopterin + Diphosphate  (cytosol)
   Genes: mog

69. Bis-molybdenum cofactor synthase
   Molybdenum cofactor + Adenylated molybdopterin => AMP + Bis-molybdenum cofactor + Cu2+  (cytosol)
   Genes: moeA

70. Bis-molybdopterin guanine dinucleotide synthase (single GDP)
   Bis-molybdenum cofactor + GTP + H+ => Bis-molybdopterin mono-guanine dinucleotide + Diphosphate  (cytosol)
   Genes: WP_006084521.1 or mobA

71. Bis-molybdopterin guanine dinucleotide synthase
   Bis-molybdopterin mono-guanine dinucleotide + GTP + H+ => Bis-molybdopterin guanine dinucleotide + Diphosphate  (cytosol)
   Genes: WP_006084521.1 or mobA

72. Molybdenum cofactor synthase
   2 H+ + Molybdate + Adenylated molybdopterin => AMP + Cu2+ + H2O + Molybdenum cofactor  (cytosol)
   Genes: moeA

73. Gamma-glutamylcysteine synthetase, EC 6.3.2.2
   ATP + L-Cysteine + L-Glutamate => ADP + Gamma-L-Glutamyl-L-cysteine + H+ + Phosphate  (cytosol)
   Genes: gshA

74. Glutathione synthetase, EC 6.3.2.3
   ATP + Gamma-L-Glutamyl-L-cysteine + Glycine => ADP + Reduced glutathione + H+ + Phosphate  (cytosol)
   Genes: gshB

75. Formaldehyde glutathione ligase (spontaneous), EC 4.4.1.22
   Formaldehyde + Reduced glutathione <=> Hydroxymethylglutathione  (cytosol)
   Genes: none (spontaneous)

76. Formaldehyde dehydrogenase, EC 1.1.1, 1.1.1.284
   Hydroxymethylglutathione + Nicotinamide adenine dinucleotide <=> S-Formylglutathione + H+ + Nicotinamide adenine dinucleotide - reduced  (cytosol)
   Genes: SBAL678_RS36000

77. S-Formylglutathione hydralase, EC 3.1.2.12
   S-Formylglutathione + H2O => Formate + Reduced glutathione + H+  (cytosol)
   Genes: fghA

78. Glutathione oxidoreductase, EC 1.8.1.7
   Oxidized glutathione + H+ + Nicotinamide adenine dinucleotide phosphate - reduced <=> 2 Reduced glutathione + Nicotinamide adenine dinucleotide phosphate  (cytosol)
   Genes: gorA

79. Glutamyl-tRNA synthetase, EC 6.1.1.24
   ATP + L-Glutamate + TRNA (Glu) => AMP + L-Glutamyl-tRNA(Glu) + Diphosphate  (cytosol)
   Genes: gltX or gluQRS

80. Glutamyl-tRNA reductase, EC 1.2.1.70
   L-Glutamyl-tRNA(Glu) + H+ + Nicotinamide adenine dinucleotide phosphate - reduced => L-Glutamate 1-semialdehyde + Nicotinamide adenine dinucleotide phosphate + TRNA (Glu)  (cytosol)
   Genes: hemA

81. Glutamate-1-semialdehyde aminotransferase, EC 5.4.3.8
   L-Glutamate 1-semialdehyde <=> 5-Amino-4-oxopentanoate  (cytosol)
   Genes: hemL

82. Porphobilinogen synthase, EC 4.2.1.24
   2 5-Amino-4-oxopentanoate => H+ + 2 H2O + Porphobilinogen  (cytosol)
   Genes: hemB or hemB

83. Hydroxymethylbilane synthase, EC 4.3.1.8
   H2O + 4 Porphobilinogen => Hydroxymethylbilane + 4 Ammonium  (cytosol)
   Genes: hemC

84. Uroporphyrinogen-III synthase, EC 4.2.1.75
   Hydroxymethylbilane => H2O + Uroporphyrinogen III  (cytosol)
   Genes: SBAL678_RS44130

85. Uroporphyrinogen methyltransferase, EC 2.1.1.107
   2 S-Adenosyl-L-methionine + Uroporphyrinogen III => 2 S-Adenosyl-L-homocysteine + Dihydrosirohydrochlorin + H+  (cytosol)
   Genes: cobA or SBAL678_RS44135

86. Sirohydrochlorin dehydrogenase (NAD), EC 1.3.1.76
   Dihydrosirohydrochlorin + Nicotinamide adenine dinucleotide => H+ + Nicotinamide adenine dinucleotide - reduced + Sirohydrochlorin  (cytosol)
   Genes: cobA

87. Uroporphyrinogen decarboxylase (uroporphyrinogen III), EC 4.1.1.37
   4 H+ + Uroporphyrinogen III => 4 CO2 + Coproporphyrinogen III  (cytosol)
   Genes: hemE

88. Coproporphyrinogen oxidase (O2 required), EC 1.3.3.3
   Coproporphyrinogen III + 2 H+ + O2 => 2 CO2 + 2 H2O + Protoporphyrinogen IX  (cytosol)
   Genes: SBAL678_RS44865 or hemF or mnmL

89. Protoporphyrinogen oxidase (aerobic), EC 1.3.3.4
   1.5 O2 + Protoporphyrinogen IX => 3 H2O + Protoporphyrin  (cytosol)
   Genes: prmC or hemG

90. Protoporphyrinogen oxidase (anaerobic), EC 1.3.3.4
   3 Fumarate + Protoporphyrinogen IX => Protoporphyrin + 3 Succinate  (cytosol)
   Genes: hemG

91. Oxygen Independent coproporphyrinogen-III oxidase, EC 1.3.99.22
   2 S-Adenosyl-L-methionine + Coproporphyrinogen III => 2 CO2 + 2 5'-Deoxyadenosine + 2 L-Methionine + Protoporphyrinogen IX  (cytosol)
   Genes: hemN or hemW

92. O-Phospho-4-hydroxy-L-threonine:2-oxoglutarate aminotransferase, EC 2.6.1.52
   L-Glutamate + 2-Oxo-3-hydroxy-4-phosphobutanoate <=> 2-Oxoglutarate + O-Phospho-4-hydroxy-L-threonine  (cytosol)
   Genes: serC

93. 2-succinyl-5-enolpyruvyl-6-hydroxy-3-cyclohexene-1-carboxylate synthase, EC 2.2.1.9
   2-Oxoglutarate + H+ + Isochorismate => 2-succinyl-5-enolpyruvyl-6-hydroxy-3-cyclohexene-1-carboxylate + CO2  (cytosol)
   Genes: menD

94. 2-succinyl-6-hydroxy-2,4-cyclohexadiene 1-carboxylate synthase, EC 4.2.99.20
   2-succinyl-5-enolpyruvyl-6-hydroxy-3-cyclohexene-1-carboxylate => 2-Succinyl-6-hydroxy-2,4-cyclohexadiene-1-carboxylate + Pyruvate  (cytosol)
   Genes: menH

95. 4-Hydroxy-L-threonine synthase, EC 4.2.3.1
   H2O + O-Phospho-4-hydroxy-L-threonine => 4-Hydroxy-L-threonine + Phosphate  (cytosol)
   Genes: thrC

96. 4-Hydroxy-L-threonine kinase, EC 2.7.1
   4-Hydroxy-L-threonine + ATP => ADP + H+ + O-Phospho-4-hydroxy-L-threonine  (cytosol)
   Genes: thrB

97. 4-amino-2-methyl-5-phosphomethylpyrimidine synthetase
   5-amino-1-(5-phospho-D-ribosyl)imidazole + H2O => 4-Amino-2-methyl-5-phosphomethylpyrimidine + 2 Formate + 4 H+  (cytosol)
   Genes: WP_086012287.1

98. Phosphomethylpyrimidine kinase, EC 2.7.4.7
   4-Amino-2-methyl-5-phosphomethylpyrimidine + ATP => 2-Methyl-4-amino-5-hydroxymethylpyrimidine diphosphate + ADP  (cytosol)

99. 2-Methyl-4-amino-5-hydroxymethylpyrimidine diphosphatase
   2-Methyl-4-amino-5-hydroxymethylpyrimidine diphosphate + H2O => 4-Amino-2-methyl-5-phosphomethylpyrimidine + H+ + Phosphate  (cytosol)
   Genes: SBAL678_RS36315

100. 4-amino-2-methyl-5-phosphomethylpyrimidine synthetase
   5-amino-1-(5-phospho-D-ribosyl)imidazole + H2O + Nicotinamide adenine dinucleotide => 4-Amino-2-methyl-5-phosphomethylpyrimidine + 2 Formate + 3 H+ + Nicotinamide adenine dinucleotide - reduced  (cytosol)
   Genes: WP_086012287.1

101. Aspartate 1-decarboxylase, EC 4.1.1.15
   L-Aspartate + H+ => Beta-Alanine + CO2  (cytosol)
   Genes: panP

102. Pantothenate synthase, EC 6.3.2.1
   Beta-Alanine + ATP + (R)-Pantoate => AMP + H+ + (R)-Pantothenate + Diphosphate  (cytosol)
   Genes: panC

103. Pantothenate kinase, EC 2.7.1.33
   ATP + (R)-Pantothenate => D-4'-Phosphopantothenate + ADP + H+  (cytosol)
   Genes: coaA

104. Phosphopantothenate-cysteine ligase, EC 6.3.2.5
   D-4'-Phosphopantothenate + CTP + L-Cysteine => N-((R)-4-Phosphopantothenoyl)-L-cysteine + CMP + H+ + Diphosphate  (cytosol)
   Genes: coaBC

105. Phosphopantothenoylcysteine decarboxylase, EC 4.1.1.36
   N-((R)-4-Phosphopantothenoyl)-L-cysteine + H+ => CO2 + Pantetheine 4'-phosphate  (cytosol)
   Genes: coaBC

106. Pantetheine-phosphate adenylyltransferase, EC 2.7.7.3
   ATP + H+ + Pantetheine 4'-phosphate => Dephospho-CoA + Diphosphate  (cytosol)
   Genes: coaD

107. Dephospho-CoA kinase, EC 2.7.1.24
   ATP + Dephospho-CoA => ADP + Coenzyme A + H+  (cytosol)
   Genes: coaE

108. L-aspartate oxidase
   L-Aspartate + Ubiquinone-8 => H+ + Iminoaspartate + Ubiquinol-8  (cytosol)
   Genes: nadB

109. L-aspartate oxidase, EC 1.5.99
   L-Aspartate + Fumarate => H+ + Iminoaspartate + Succinate  (cytosol)
   Genes: nadB

110. L-aspartate oxidase, EC 1.4.3.16
   L-Aspartate + O2 => H+ + Hydrogen peroxide + Iminoaspartate  (cytosol)
   Genes: nadB

111. Biotin synthase (ala-L producing)
   L-Cysteine + Dethiobiotin => L-Alanine + Biotin + 2 H+  (cytosol)
   Genes: bioB

112. Biotin synthase, EC 2.8.1.6
   S-Adenosyl-L-methionine + Dethiobiotin + Sulfur => Biotin + 5'-Deoxyadenosine + H+ + L-Methionine  (cytosol)
   Genes: bioB

113. Cobinamide adenyltransferase, EC 2.5.1.17
   ATP + Cobinamide + H+ <=> Adenosyl cobinamide + Inorganic triphosphate  (cytosol)
   Genes: cobO

114. Cob(I)alamin adenosyltransferase, EC 2.5.1.17
   ATP + Cob(I)alamin + H+ <=> Adenosylcobalamin + Inorganic triphosphate  (cytosol)
   Genes: cobO

115. Cobinamide adenyltransferase
   ATP + Cobinamide + H2O => Adenosyl cobinamide + Phosphate + Diphosphate  (cytosol)
   Genes: cobO

116. Cob(I)alamin adenosyltransferase, EC 2.5.1.17
   ATP + Cob(I)alamin + H2O => Adenosylcobalamin + Phosphate + Diphosphate  (cytosol)
   Genes: cobO

117. Chorismate pyruvate lyase, EC 4.1.3.40
   Chorismate => 4-Hydroxybenzoate + Pyruvate  (cytosol)
   Genes: SBAL678_RS23990

118. Cyclic pyranopterin monophosphate synthase, EC 4.1.99.18
   GTP + H2O => Cyclic pyranopterin monophosphate + Diphosphate  (cytosol)
   Genes: moaC and moaA

119. 3,4-Dihydroxy-2-butanone-4-phosphate synthase, EC 4.1.99.12
   D-Ribulose 5-phosphate => 3,4-dihydroxy-2-butanone 4-phosphate + Formate + H+  (cytosol)
   Genes: ribB or ribBA

120. Riboflavin synthase, EC 2.5.1.78
   4-(1-D-Ribitylamino)-5-aminouracil + 3,4-dihydroxy-2-butanone 4-phosphate => 6,7-Dimethyl-8-(1-D-ribityl)lumazine + 2 H2O + Phosphate  (cytosol)
   Genes: ribH or SBAL678_RS35045

121. Riboflavin synthase, EC 2.5.1.9
   2 6,7-Dimethyl-8-(1-D-ribityl)lumazine => 4-(1-D-Ribitylamino)-5-aminouracil + Riboflavin  (cytosol)
   Genes: ribH or SBAL678_RS40080

122. Flavin reductase, EC 1.5.1.41
   H+ + Nicotinamide adenine dinucleotide phosphate - reduced + Riboflavin => Nicotinamide adenine dinucleotide phosphate + Reduced riboflavin  (cytosol)
   Genes: fre or (cysI and SBAL678_RS28235)

123. Flavin reductase (NAD), EC 1.5.1.41
   H+ + Nicotinamide adenine dinucleotide - reduced + Riboflavin => Nicotinamide adenine dinucleotide + Reduced riboflavin  (cytosol)
   Genes: fre

124. Riboflavin kinase, EC 2.7.1.26
   ATP + Riboflavin => ADP + FMN + H+  (cytosol)
   Genes: ribF

125. FMN adenylyltransferase, EC 2.7.7.2
   ATP + FMN + H+ => Flavin adenine dinucleotide oxidized + Diphosphate  (cytosol)
   Genes: ribF

126. FMN reductase, EC 1.5.1.42
   FMN + H+ + Nicotinamide adenine dinucleotide - reduced => Reduced FMN + Nicotinamide adenine dinucleotide  (cytosol)
   Genes: fre or SBAL678_RS30125

127. FMN reductase, EC 1.5.1.39
   FMN + H+ + Nicotinamide adenine dinucleotide phosphate - reduced => Reduced FMN + Nicotinamide adenine dinucleotide phosphate  (cytosol)
   Genes: fre or (cysI and SBAL678_RS28235)

128. Erythrose 4-phosphate dehydrogenase, EC 1.2.1.72
   D-Erythrose 4-phosphate + H2O + Nicotinamide adenine dinucleotide <=> 4-Phospho-D-erythronate + 2 H+ + Nicotinamide adenine dinucleotide - reduced  (cytosol)
   Genes: epd or SBAL678_RS43425

129. Erythronate 4-phosphate (4per) dehydrogenase, EC 1.1.1.290
   4-Phospho-D-erythronate + Nicotinamide adenine dinucleotide <=> H+ + Nicotinamide adenine dinucleotide - reduced + 2-Oxo-3-hydroxy-4-phosphobutanoate  (cytosol)
   Genes: SBAL678_RS37645

130. FAD reductase, EC 1.5.1.45
   Flavin adenine dinucleotide oxidized + H+ + Nicotinamide adenine dinucleotide - reduced => Flavin adenine dinucleotide reduced + Nicotinamide adenine dinucleotide  (cytosol)
   Genes: fre

131. FAD reductase, EC 1.5.1.45
   Flavin adenine dinucleotide oxidized + H+ + Nicotinamide adenine dinucleotide phosphate - reduced => Flavin adenine dinucleotide reduced + Nicotinamide adenine dinucleotide phosphate  (cytosol)
   Genes: cysI and SBAL678_RS28235

132. GDP diphosphokinase, EC 2.7.6.5
   ATP + GDP => AMP + H+ + Guanosine 3',5'-bis(diphosphate)  (cytosol)
   Genes: spoT or relA

133. Guanosine-3',5'-bis(diphosphate) 3'-diphosphatase, EC 3.1.7.2
   H2O + Guanosine 3',5'-bis(diphosphate) => GDP + Diphosphate  (cytosol)
   Genes: spoT

134. Glutathione hydralase (periplasmic), EC 3.4.19, 3.4.19.13
   Reduced glutathione + H2O => Cys-Gly + L-Glutamate  (periplasm)
   Genes: ggt

135. GTP cyclohydrolase I, EC 3.5.4.16
   GTP + H2O => 2-Amino-4-hydroxy-6-(erythro-1,2,3-trihydroxypropyl)dihydropteridine triphosphate + Formate + H+  (cytosol)
   Genes: folE

136. Dihydroneopterin triphosphate pyrophosphatase, EC 3.6.1.67
   2-Amino-4-hydroxy-6-(erythro-1,2,3-trihydroxypropyl)dihydropteridine triphosphate + H2O => Dihydroneopterin monophosphate + H+ + Diphosphate  (cytosol)
   Genes: rppH or mutT or recQ or SBAL678_RS34480

137. Dihydroneopterin monophosphate dephosphorylase, EC 3.6.1.-
   Dihydroneopterin monophosphate + H2O => Dihydroneopterin + Phosphate  (cytosol)
   Genes: rppH or recQ or SBAL678_RS34480

138. Dihydroneopterin aldolase reversible, EC 4.1.2.25
   Dihydroneopterin <=> 6-hydroxymethyl dihydropterin + Glycolaldehyde  (cytosol)
   Genes: folB

139. 6-hydroxymethyl-dihydropterin pyrophosphokinase, EC 2.7.6.3
   6-hydroxymethyl dihydropterin + ATP => 6-hydroxymethyl-dihydropterin pyrophosphate + AMP + H+  (cytosol)
   Genes: folK or folK

140. GTP cyclohydrolase II (25drapp), EC 3.5.4.25
   GTP + 3 H2O => 2,5-Diamino-6-(ribosylamino)-4-(3H)-pyrimidinone 5'-phosphate + Formate + 2 H+ + Diphosphate  (cytosol)
   Genes: ribA or ribBA

141. Diaminohydroxyphosphoribosylaminopryrimidine deaminase (25drapp), EC 3.5.4.26
   2,5-Diamino-6-(ribosylamino)-4-(3H)-pyrimidinone 5'-phosphate + H+ + H2O => 5-Amino-6-(5'-phosphoribosylamino)uracil + Ammonium  (cytosol)
   Genes: WP_086012297.1

142. 5-amino-6-(5-phosphoribosylamino)uracil reductase, EC 1.1.1.193
   5-Amino-6-(5'-phosphoribosylamino)uracil + H+ + Nicotinamide adenine dinucleotide phosphate - reduced => 5-Amino-6-(5'-phosphoribitylamino)uracil + Nicotinamide adenine dinucleotide phosphate  (cytosol)
   Genes: WP_086012297.1

143. Pyrimidine phosphatase, EC 3.1.3.-
   5-Amino-6-(5'-phosphoribitylamino)uracil + H2O => 4-(1-D-Ribitylamino)-5-aminouracil + Phosphate  (cytosol)

144. GTP diphosphokinase, EC 2.7.6.5
   ATP + GTP => AMP + Guanosine 3'-diphosphate 5'-triphosphate + H+  (cytosol)
   Genes: relA

145. Guanosine 3'-diphosphate 5'-triphosphate 3'-diphosphatase, EC 3.1.7.2
   Guanosine 3'-diphosphate 5'-triphosphate + H2O => GTP + Diphosphate  (cytosol)
   Genes: spoT

146. Guanosine-5'-triphosphate,3'-diphosphate diphosphatase, EC 3.6.1.40
   Guanosine 3'-diphosphate 5'-triphosphate + H2O => H+ + Phosphate + Guanosine 3',5'-bis(diphosphate)  (cytosol)
   Genes: WP_086012280.1

147. Hydroxymethylpyrimidine kinase (ATP), EC 2.7.1.49
   4-Amino-5-hydroxymethyl-2-methylpyrimidine + ATP => 4-Amino-2-methyl-5-phosphomethylpyrimidine + ADP + H+  (cytosol)
   Genes: cysZ

148. Isochorismate synthase, EC 5.4.4.2
   Chorismate <=> Isochorismate  (cytosol)
   Genes: SBAL678_RS45900

149. Lipoyl(octanoyl) transferase
   H+ + Octanoyl-ACP (n-C8:0ACP) => Acyl carrier protein + Octanoate (protein bound)  (cytosol)
   Genes: lipB

150. 3-methyl-2-oxobutanoate hydroxymethyltransferase, EC 2.1.2.11
   3-Methyl-2-oxobutanoate + H2O + 5,10-Methylenetetrahydrofolate => 2-Dehydropantoate + 5,6,7,8-Tetrahydrofolate  (cytosol)
   Genes: panB or panB

151. 2-dehydropantoate 2-reductase, EC 1.1.1.169
   2-Dehydropantoate + H+ + Nicotinamide adenine dinucleotide phosphate - reduced => Nicotinamide adenine dinucleotide phosphate + (R)-Pantoate  (cytosol)
   Genes: SBAL678_RS42265 or ilvC

152. NAD diphosphatase, EC 3.6.1.9
   H2O + Nicotinamide adenine dinucleotide => AMP + 2 H+ + NMN  (cytosol)
   Genes: ligA

153. Nicotinamide-nucleotide adenylyltransferase, EC 2.7.7.18
   ATP + H+ + NMN => Nicotinamide adenine dinucleotide + Diphosphate  (cytosol)
   Genes: nadD

154. NAD kinase, EC 2.7.1.23
   ATP + Nicotinamide adenine dinucleotide => ADP + H+ + Nicotinamide adenine dinucleotide phosphate  (cytosol)
   Genes: nadK

155. NAD nucleosidase, EC 3.5.1.-
   H2O + Nicotinamide adenine dinucleotide => ADPribose + H+ + Nicotinamide  (cytosol)

156. Nicotinamidase, EC 3.5.1.19
   H2O + Nicotinamide => Nicotinate + Ammonium  (cytosol)
   Genes: SBAL678_RS43465

157. NAD synthase (nh3), EC 6.3.1.5
   ATP + Deamino-NAD+ + Ammonium => AMP + H+ + Nicotinamide adenine dinucleotide + Diphosphate  (cytosol)
   Genes: nadE

158. Nmn hydrolysis, EC 3.1.3.5
   H2O + NMN => Phosphate + N Ribosylnicotinamide C11H15N2O5  (extracellular space)
   Genes: cysI

159. Ribosylnicotinamide kinase, EC 2.7.1.22
   ATP + N Ribosylnicotinamide C11H15N2O5 => ADP + H+ + NMN  (cytosol)
   Genes: SBAL678_RS42535

160. Tyrosine lyase, EC 4.1.99.19
   S-Adenosyl-L-methionine + Nicotinamide adenine dinucleotide phosphate - reduced + L-Tyrosine => P-Cresol + 5'-Deoxyadenosine + Dehydroglycine + H+ + L-Methionine + Nicotinamide adenine dinucleotide phosphate  (cytosol)
   Genes: SBAL678_RS35565

Genes: SBAL678_RS36315, thrB, thrC, SBAL678_RS29755, pabC, mltG, pabB, SBAL678_RS43045, glyA, ltaE, ubiE, SBAL678_RS39095, rraA, WP_086012287.1, WP_086012297.1, panP, nadB, moeA, WP_006084521.1, mobA, bioB, cobO, ispE, SBAL678_RS23990, moaC, moaA, SBAL678_RS44865, hemF, mnmL, hemN, hemW, ribB, ribBA, folM, SBAL678_RS25770, folA, folC, SBAL678_RS38325, folB, folP, ispA, WP_006080639.1, WP_006081719.1, rppH, recQ, SBAL678_RS34480, mutT, coaE, SBAL678_RS42265, ilvC, ispC, dxs, epd, SBAL678_RS43425, fre, cysI, SBAL678_RS28235, SBAL678_RS36000, hemH, ric, ribF, SBAL678_RS30125, hemL, spoT, relA, gshA, hemA, gltX, gluQRS, gorA, ggt, gshB, folE, ribA, WP_086012280.1, ubiA, cyoE, hemC, cysZ, folK, SBAL678_RS32370, iscU, SBAL678_RS35885, cyaY, iscA, SBAL678_RS45900, lipB, lipA, ispG, fldA, ispF, ispD, moaD, panB, mog, moaE, moeB, ligA, nadK, nadE, nadD, SBAL678_RS43465, nadC, SBAL678_RS46160, SBAL678_RS35335, WP_006080524.1, serC, ubiD, ubiB, menD, panC, pdxH, pdxJ, pdxA, SBAL678_RS37645, coaA, hemB, coaBC, prmC, hemG, coaD, nadA, ribH, SBAL678_RS35045, SBAL678_RS40080, SBAL678_RS42535, fghA, menH, cobA, menE, menC, thiL, thiI, SBAL678_RS35565, SBAL678_RS43460, thiH, SBAL678_RS35575, thiS, SBAL678_RS35580, uppS, SBAL678_RS44135, SBAL678_RS44130, hemE